Organism: Micromonospora coriariae. Proteins placed by automatic annotation (unreviewed entries).

Other members. Genes: GA0070607_1863 (A0A1C4VBL1)

Pathway: protein glycosylation (protein modification) in Micromonospora coriariae.
